Purine biosynthesis in Pseudobutyrivibrio xylanivorans MA3014

Genome GCF_008935055.1 (Clostridia); 15 of 20 orthologous groups present.

- PurF, Glutamine phosphoribosylpyrophosphate amidotransferase (COG0034; EC 2.4.2.14): FXF36_RS13865 (WP_151625074.1, 481 aa)
- PurD, Phosphoribosylamine-glycine ligase (COG0151; EC 6.3.4.13): FXF36_RS06245 (WP_151622973.1, 422 aa)
- PurN, Folate-dependent phosphoribosylglycinamide formyltransferase (COG0299; EC 2.1.2.2): FXF36_RS06250 (WP_151622974.1, 208 aa)
- PurL1, Phosphoribosylformylglycinamidine (FGAM) synthase, synthetase domain (COG0046; EC 6.3.5.3): FXF36_RS13760 (WP_151625038.1, 1266 aa)
- PurL2, Phosphoribosylformylglycinamidine (FGAM) synthase, glutamine amidotransferase domain (COG0047; EC 6.3.5.3): FXF36_RS13760 (WP_151625038.1, 1266 aa)
- PurM, Phosphoribosylaminoimidazole (AIR) synthetase (COG0150; EC 6.3.3.1): FXF36_RS06255 (WP_151622975.1, 341 aa)
- PurE, Phosphoribosylcarboxyaminoimidazole (NCAIR) mutase (COG0041; EC 5.4.99.18): FXF36_RS06260 (WP_151622976.1, 168 aa)
- PurC, Phosphoribosylaminoimidazole-succinocarboxamide (SAICAR) synthase (COG0152; EC 6.3.2.6): FXF36_RS13870 (WP_151625076.1, 288 aa)
- PurB, Adenylosuccinate lyase (COG0015; EC 4.3.2.2): FXF36_RS13860 (WP_151625072.1, 484 aa)
- PurH, Phosphoribosylaminoimidazolecarboxamide formyltransferase (AICAR transformylase) (COG0138; EC 2.1.2.3): FXF36_RS12860 (WP_151624716.1, 392 aa)
- PurO, Archaeal IMP cyclohydrolase (COG3363; EC 3.5.4.10): FXF36_RS12865 (WP_151624718.1, 239 aa)
- PurA, Adenylosuccinate synthase (COG0104; EC 6.3.4.4): FXF36_RS12200 (WP_151624470.1, 424 aa)
- GuaB, IMP dehydrogenase/GMP reductase (COG0516; EC 1.1.1.205): FXF36_RS05890 (WP_151622910.1, 485 aa)
- GuaA1, GMP synthase, glutamine amidotransferase domain (COG0518; EC 6.3.5.2): FXF36_RS05535 (WP_151622844.1, 515 aa)
- GuaA2, GMP synthase, PP-ATPase domain/subunit (COG0519; EC 6.3.5.2): FXF36_RS05535 (WP_151622844.1, 515 aa)
Not found in this genome: PurT (COG0027), PurU (COG0788), PurS (COG1828), PurK (COG0026), PurP (COG1759)
